One subsystem of EMBL GEMs Luteibacter yeojuensis SU11, a genome-scale metabolic model of Luteibacter yeojuensis SU11: 80 reactions and 5 genes.
The model file names no subsystems; reactions are grouped by the subsystem or pathway that their identifiers have in BiGG, VMH, KEGG or MetaCyc, so a group may be only a fragment of its pathway.

1. 23cAMP transport via diffusion (extracellular to periplasm)
   2',3'-Cyclic AMP [extracellular space] ⇌ 2',3'-Cyclic AMP [periplasm]

2. 23cCMP transport via diffusion (extracellular to periplasm)
   2',3'-Cyclic CMP [extracellular space] ⇌ 2',3'-Cyclic CMP [periplasm]

3. 23cGMP transport via diffusion (extracellular to periplasm)
   2',3'-Cyclic GMP [extracellular space] ⇌ 2',3'-Cyclic GMP [periplasm]

4. 23cUMP transport via diffusion (extracellular to periplasm)
   2',3'-Cyclic UMP [extracellular space] ⇌ 2',3'-Cyclic UMP [periplasm]

5. LalaDgluMdapDala (pentapeptide) transport via diffusion (extracellular to periplasm)
   L-alanine-D-glutamate-meso-2,6-diaminoheptanedioate-D-alanine [extracellular space] ⇌ L-alanine-D-glutamate-meso-2,6-diaminoheptanedioate-D-alanine [periplasm]

6. Acetate transport via diffusion (extracellular to periplasm)
   Acetate [extracellular space] ⇌ Acetate [periplasm]
   Genes: WP_052697706.1

7. Agmatine transport via diffusion (extracellular to periplasm)
   Agmatine [extracellular space] ⇌ Agmatine [periplasm]

8. Alpha-ketoglutarate transport via diffusion (extracellular to periplasm)
   2-Oxoglutarate [extracellular space] ⇌ 2-Oxoglutarate [periplasm]

9. D-alanyl-D-alanine (DalaDala) transport via diffusion (extracellular to periplasm)
   D-Alanyl-D-alanine [extracellular space] ⇌ D-Alanyl-D-alanine [periplasm]

10. L-alanine transport via diffusion (extracellular to periplasm)
   L-Alanine [extracellular space] ⇌ L-Alanine [periplasm]

11. GlcNAc-anhMurNAc transport via diffusion (extracellular to periplasm)
   N-Acetyl-D-glucosamine(anhydrous)N-Acetylmuramic acid [extracellular space] ⇌ N-Acetyl-D-glucosamine(anhydrous)N-Acetylmuramic acid [periplasm]

12. Arsenite transport via diffusion (extracellular to periplasm)
   Arsenite [extracellular space] ⇌ Arsenite [periplasm]

13. Beta-alanine transport via diffusion (extracellular to periplasm)
   Beta-Alanine [extracellular space] ⇌ Beta-Alanine [periplasm]

14. Butyrate transport via diffusion (extracellular to periplasm)
   Butyrate (n-C4:0) [extracellular space] ⇌ Butyrate (n-C4:0) [periplasm]
   Genes: WP_052697706.1

15. Calcium (Ca+2) transport via diffusion (extracellular to periplasm), EC 3.6.3.8
   Calcium [extracellular space] ⇌ Calcium [periplasm]
   Genes: WP_052697706.1

16. Cadmium (Cd+2) transport via diffusion (extracellular to periplasm)
   Cadmium [extracellular space] ⇌ Cadmium [periplasm]
   Genes: WP_052697706.1

17. Choline transport via diffusion (extracellular to periplasm)
   Choline [extracellular space] ⇌ Choline [periplasm]

18. Chitobiose transport via diffusion (extracellular to periplasm)
   N,N'-diacetylchitobiose [extracellular space] ⇌ N,N'-diacetylchitobiose [periplasm]

19. Cellobiose transport transport via diffusion extracellular to periplasm
   Cellobiose [extracellular space] ⇌ Cellobiose [periplasm]
   Genes: WP_045831158.1

20. Cellobiose transport via permease
   Cellobiose [periplasm] → Cellobiose [cytosol]

21. Chloride (Cl-1) transport via diffusion (extracellular to periplasm)
   Chloride [extracellular space] ⇌ Chloride [periplasm]
   Genes: WP_052697706.1

22. CO2 transport via diffusion (extracellular to periplasm)
   CO2 [extracellular space] ⇌ CO2 [periplasm]
   Genes: WP_052697706.1

23. Cobalt (Co+2) transport via diffusion (extracellular to periplasm)
   Co2+ [extracellular space] ⇌ Co2+ [periplasm]
   Genes: WP_052697706.1

24. Copper (Cu+2) transport via diffusion (extracellular to periplasm)
   Cu2+ [extracellular space] ⇌ Cu2+ [periplasm]
   Genes: WP_052697706.1

25. Copper (Cu+1) transport via diffusion (extracellular to periplasm)
   Cu+ [extracellular space] ⇌ Cu+ [periplasm]
   Genes: WP_052697706.1

26. Cytidine transport via diffusion (extracellular to periplasm)
   Cytidine [extracellular space] ⇌ Cytidine [periplasm]

27. D-arabinose transport via diffusion (extracellular to periplasm)
   D Arabinose [extracellular space] ⇌ D Arabinose [periplasm]
   Genes: WP_045831158.1

28. Decanoate transport via diffusion (extracellular to periplasm)
   Decanoate (n-C10:0) [extracellular space] ⇌ Decanoate (n-C10:0) [periplasm]

29. D-serine transport via diffusion (extracellular to periplasm)
   D-Serine [extracellular space] ⇌ D-Serine [periplasm]

30. Ethanol transport via diffusion (extracellular to periplasm)
   Ethanol [extracellular space] ⇌ Ethanol [periplasm]
   Genes: WP_052697706.1

31. Iron (II) transport via diffusion (extracellular to periplasm)
   Fe2+ [extracellular space] ⇌ Fe2+ [periplasm]
   Genes: WP_052697706.1

32. Iron (III) transport via diffusion (extracellular to periplasm)
   Fe3+ [extracellular space] ⇌ Fe3+ [periplasm]
   Genes: WP_052697706.1

33. Formate transport via diffusion (extracellular to periplasm)
   Formate [extracellular space] ⇌ Formate [periplasm]
   Genes: WP_052697706.1

34. Fumarate transport via diffusion (extracellular to periplasm)
   Fumarate [extracellular space] ⇌ Fumarate [periplasm]

35. Glycero-3-phosphoethanolamine transport via diffusion (extracellular to periplasm)
   Sn-Glycero-3-phosphoethanolamine [extracellular space] ⇌ Sn-Glycero-3-phosphoethanolamine [periplasm]

36. Glycerophoglycerol transport via diffusion (extracellular to periplasm)
   Glycerophosphoglycerol [extracellular space] ⇌ Glycerophosphoglycerol [periplasm]

37. D-galacturonate transport via diffusion (extracellular to periplasm)
   D-Galacturonate [extracellular space] ⇌ D-Galacturonate [periplasm]
   Genes: WP_052697706.1

38. Glucose transport via diffusion (extracellular to periplasm)
   D-Glucose [extracellular space] ⇌ D-Glucose [periplasm]
   Genes: WP_045828063.1

39. D-glucuronat transport via diffusion (extracellular to periplasm)
   D-Glucuronate [extracellular space] ⇌ D-Glucuronate [periplasm]
   Genes: WP_052697706.1

40. Glycine betaine transport via diffusion (extracellular to periplasm)
   Glycine betaine [extracellular space] ⇌ Glycine betaine [periplasm]

41. Glycerol-3-phosphate transport via diffusion (extracellular to periplasm)
   Glycerol 3-phosphate [extracellular space] ⇌ Glycerol 3-phosphate [periplasm]

42. Glycerol transport via diffusion (extracellular to periplasm)
   Glycerol [extracellular space] ⇌ Glycerol [periplasm]
   Genes: WP_045828063.1 or WP_052697706.1

43. Glycine transport via diffusion (extracellular to periplasm)
   Glycine [extracellular space] ⇌ Glycine [periplasm]

44. Guanosine transport via diffusion (extracellular to periplasm)
   Guanosine [extracellular space] ⇌ Guanosine [periplasm]

45. H2O transport via diffusion (extracellular to periplasm)
   H2O [extracellular space] ⇌ H2O [periplasm]
   Genes: WP_045829087.1 or WP_045831173.1 or WP_052697706.1 (can also be spontaneous)

46. Hydrogen transport via diffusion (extracellular to periplasm)
   H2 [extracellular space] ⇌ H2 [periplasm]
   Genes: WP_052697706.1

47. L-homoserine transport via diffusion (extracellular to periplasm)
   L-Homoserine [extracellular space] ⇌ L-Homoserine [periplasm]

48. Proton transport via diffusion (extracellular to periplasm)
   H+ [extracellular space] ⇌ H+ [periplasm]
   Genes: WP_052697706.1

49. Hypoxanthine transport via diffusion (extracellular to periplasm)
   Hypoxanthine [extracellular space] ⇌ Hypoxanthine [periplasm]
   Genes: WP_052697706.1

50. L-isoleucine transport via diffusion (extracellular to periplasm)
   L-Isoleucine [extracellular space] ⇌ L-Isoleucine [periplasm]
   Genes: WP_052697706.1

51. Potassium transport via diffusion (extracellular to periplasm)
   Potassium [extracellular space] ⇌ Potassium [periplasm]
   Genes: WP_052697706.1

52. L-leucine transport via diffusion (extracellular to periplasm)
   L-Leucine [extracellular space] ⇌ L-Leucine [periplasm]
   Genes: WP_052697706.1

53. L-lysine transport via diffusion (extracellular to periplasm)
   L-Lysine [extracellular space] ⇌ L-Lysine [periplasm]
   Genes: WP_052697706.1

54. Methanol transport via diffusion (extracellular to periplasm)
   Methanol [extracellular space] ⇌ Methanol [periplasm]
   Genes: WP_052697706.1

55. Magnesium (Mg+2) transport via diffusion (extracellular to periplasm)
   Magnesium [extracellular space] ⇌ Magnesium [periplasm]
   Genes: WP_052697706.1

56. Manganese (Mn+2) transport via diffusion (extracellular to periplasm)
   Mn2+ [extracellular space] ⇌ Mn2+ [periplasm]
   Genes: WP_052697706.1

57. Molybdate transport via diffusion (extracellular to periplasm)
   Molybdate [extracellular space] ⇌ Molybdate [periplasm]
   Genes: WP_052697706.1

58. Sodium transport via diffusion (extracellular to periplasm)
   Sodium [extracellular space] ⇌ Sodium [periplasm]
   Genes: WP_052697706.1

59. Ammonia transport via diffusion (extracellular to periplasm)
   Ammonium [extracellular space] ⇌ Ammonium [periplasm]
   Genes: WP_052697706.1 (can also be spontaneous)

60. Nickel transport via diffusion (extracellular to periplasm)
   Nickel [extracellular space] ⇌ Nickel [periplasm]
   Genes: WP_052697706.1

61. Nitrite transport via diffusion (extracellular to periplasm)
   Nitrite [extracellular space] ⇌ Nitrite [periplasm]
   Genes: WP_052697706.1

62. Nitrate transport via diffusion (extracellular to periplasm)
   Nitrate [extracellular space] ⇌ Nitrate [periplasm]
   Genes: WP_052697706.1

63. Oxaloacetate transport via diffusion extracellular to periplasm, EC 5.3.2.2
   Oxaloacetate [extracellular space] ⇌ Oxaloacetate [periplasm]

64. Octanoate transport via diffusion (extracellular to periplasm)
   Octanoate (n-C8:0) [extracellular space] ⇌ Octanoate (n-C8:0) [periplasm]

65. Orotate transport via diffusion (extracellular to periplasm)
   Orotate [extracellular space] ⇌ Orotate [periplasm]

66. L-phenylalanine transport via diffusion (extracellular to periplasm)
   L-Phenylalanine [extracellular space] ⇌ L-Phenylalanine [periplasm]

67. Phosphate transport via diffusion (extracellular to periplasm)
   Phosphate [extracellular space] ⇌ Phosphate [periplasm]
   Genes: WP_052697706.1

68. Propionate transport via diffusion
   Propionate (n-C3:0) [extracellular space] ⇌ Propionate (n-C3:0) [periplasm]
   Genes: WP_052697706.1

69. L-Prolinylglycine transport via diffusion (extracellular to periplasm)
   L-Prolinylglycine [extracellular space] ⇌ L-Prolinylglycine [periplasm]

70. Pyruvate transport via diffusion (extracellular to periplasm)
   Pyruvate [extracellular space] ⇌ Pyruvate [periplasm]
   Genes: WP_052697706.1

71. Raffinose transport transport via diffusion extracellular to periplasm
   Raffinose [extracellular space] ⇌ Raffinose [periplasm]
   Genes: WP_045831158.1

72. Salicin transport transport via diffusion extracellular to periplasm
   Salicin [extracellular space] ⇌ Salicin [periplasm]
   Genes: WP_045831158.1

73. Sulfite transport via diffusion (extracellular to periplasm)
   Sulfite [extracellular space] ⇌ Sulfite [periplasm]
   Genes: WP_052697706.1

74. Sulfate transport via diffusion (extracellular to periplasm)
   Sulfate [extracellular space] ⇌ Sulfate [periplasm]
   Genes: WP_052697706.1

75. Succinate transport via diffusion (extracellular to periplasm)
   Succinate [extracellular space] ⇌ Succinate [periplasm]

76. D-tartrate transport via diffusion (extracellular to periplasm)
   D-tartrate [extracellular space] ⇌ D-tartrate [periplasm]

77. Thiosulfate transport via diffusion (extracellular to periplasm)
   Thiosulfate [extracellular space] ⇌ Thiosulfate [periplasm]
   Genes: WP_052697706.1

78. L-valine transport via diffusion (extracellular to periplasm)
   L-Valine [extracellular space] ⇌ L-Valine [periplasm]
   Genes: WP_052697706.1

79. D-xylose transport via diffusion (extracellular to periplasm)
   D-Xylose [extracellular space] ⇌ D-Xylose [periplasm]

80. Zinc (Zn+2) transport via diffusion (extracellular to periplasm)
   Zinc [extracellular space] ⇌ Zinc [periplasm]
   Genes: WP_052697706.1

Subsystem: Transport, Outer Membrane Porin